A KEGG organism pathway
Organism: Seriola lalandi dorsalis (Yellowtail amberjack) (Eukaryotes > Animals > Fishes > other Teleostei)
The steps and any description are KEGG's general ones. This genome's genes are matched to them by orthology.

Reactions:
- 5'-Deoxy-5-fluorocytidine => Doxifluridine (JP19/INN). 5'-Deoxy-5-fluorocytidine + H2O <=> 5'-Deoxy-5-fluorouridine + Ammonia (R08221, EC 3.5.4.5). Catalysed by cytidine deaminase: 111647207, cda (111667680); cytidine deaminase: cdadc1 (111665311).
- Doxifluridine (JP19/INN) => Fluorouracil (JP19/USP/INN). 5'-Deoxy-5-fluorouridine + Orthophosphate <=> 5-FU + 5-Deoxyribose-1-phosphate (R08222, EC 2.4.2.4). Catalysed by thymidine phosphorylase: tymp (111664903).
- Fluorouracil (JP19/USP/INN) => 5,6-Dihydro-5-fluorouracil. 5-FU + NADPH + H+ <=> 5,6-Dihydro-5-fluorouracil + NADP+ (R08226, EC 1.3.1.2). Catalysed by dihydropyrimidine dehydrogenase (NADP+): dpydb (111650603).
- 5,6-Dihydro-5-fluorouracil => alpha-Fluoro-beta-ureidopropionic acid. 5,6-Dihydro-5-fluorouracil + H2O <=> alpha-Fluoro-beta-ureidopropionic acid (R08227, EC 3.5.2.2). Catalysed by dihydropyrimidinase: dpys (111658136).
- alpha-Fluoro-beta-ureidopropionic acid => alpha-Fluoro-beta-alanine. alpha-Fluoro-beta-ureidopropionic acid + H2O <=> alpha-Fluoro-beta-alanine + CO2 + Ammonia (R08228, EC 3.5.1.6). Catalysed by beta-ureidopropionase: upb1 (111647985).
- Fluorouracil (JP19/USP/INN) <=> 5-Fluorouridine. 5-FU + alpha-D-Ribose 1-phosphate <=> 5-Fluorouridine + Orthophosphate (R08229, EC 2.4.2.3). Catalysed by uridine phosphorylase: upp2 (111651236), 111652734, 111652744.
- 5-Fluorouridine => 5-Fluorouridine monophosphate. 5-Fluorouridine + ATP <=> 5-Fluorouridine monophosphate + ADP (R08232, EC 2.7.1.48). Catalysed by uridine kinase: uckl1a (111654221), uck1 (111668042), uckl1b (111668919), uck2b (111670515), uck2a (111671971), 111672784.
- 5-Fluorouridine monophosphate => 5-Fluorouridine diphosphate. ATP + 5-Fluorouridine monophosphate <=> ADP + 5-Fluorouridine diphosphate (R11891, EC 2.7.4.14). Catalysed by UMP-CMP kinase: cmpk1 (111661246).
- 5-Fluorouridine diphosphate => 5-Fluorodeoxyuridine diphosphate. 5-Fluorodeoxyuridine diphosphate + Thioredoxin disulfide + H2O <=> 5-Fluorouridine diphosphate + Thioredoxin (R11893, EC 1.17.4.1). Catalysed by ribonucleoside-diphosphate reductase subunit M1: 111653898, 111654130; ribonucleoside-diphosphate reductase subunit M2: rrm2b (111659207), 111672555, rrm2 (111672665).
- 5-Fluorodeoxyuridine diphosphate => 5-Fluorodeoxyuridine triphosphate. ATP + 5-Fluorodeoxyuridine diphosphate <=> ADP + 5-Fluorodeoxyuridine triphosphate (R11895, EC 2.7.4.6). Catalysed by nucleoside-diphosphate kinase: nme4 (111646771), nme3 (111649100), 111649501, nme6 (111652675), nme7 (111656937), 111661638.
- 5-Fluorodeoxyuridine triphosphate => 5-Fluorodeoxyuridine monophosphate. 5-Fluorodeoxyuridine triphosphate + H2O <=> 5-Fluorodeoxyuridine monophosphate + Diphosphate (R11896, EC 3.6.1.23). Catalysed by dUTP diphosphatase: dut (111661148).
- 5-Fluorodeoxyuridine monophosphate => 5-Fluorodeoxyuridine diphosphate. ATP + 5-Fluorodeoxyuridine monophosphate <=> ADP + 5-Fluorodeoxyuridine diphosphate (R11892, EC 2.7.4.14). Catalysed by UMP-CMP kinase: cmpk1.
- 5-Fluorouridine diphosphate => 5-Fluorouridine triphosphate. ATP + 5-Fluorouridine diphosphate <=> ADP + 5-Fluorouridine triphosphate (R11894, EC 2.7.4.6). Catalysed by nucleoside-diphosphate kinase: nme4, nme3, 111649501, nme6, nme7, 111661638.
- Fluorouracil (JP19/USP/INN) <=> Floxuridine (USP/INN). 5-FU + 2-Deoxy-D-ribose 1-phosphate <=> 5-Fluorodeoxyuridine + Orthophosphate (R08230, EC 2.4.2.4). Catalysed by thymidine phosphorylase: tymp.
- Floxuridine (USP/INN) => 5-Fluorodeoxyuridine monophosphate. 5-Fluorodeoxyuridine + ATP <=> 5-Fluorodeoxyuridine monophosphate + ADP (R08233, EC 2.7.1.21). Catalysed by thymidine kinase: tk1 (111666749), tk2 (111669533).
- Fluorouracil (JP19/USP/INN) => 5-Fluorouridine monophosphate. 5-FU + 5-Phospho-alpha-D-ribose 1-diphosphate <=> 5-Fluorouridine monophosphate + Diphosphate (R08231, EC 2.4.2.10). Catalysed by uridine monophosphate synthetase: 111668756, 111668759.
- Mercaptopurine (INN) => 6-Thiourate. 6-Mercaptopurine + 2 H2O + 2 Oxygen <=> 6-Thiourate + 2 Hydrogen peroxide (R08235, EC 1.17.3.2). Catalysed by xanthine dehydrogenase/oxidase: xdh (111646897).
- Mercaptopurine (INN) => 6-Methylmercaptopurine. 6-Mercaptopurine + S-Adenosyl-L-methionine <=> 6-Methylmercaptopurine + S-Adenosyl-L-homocysteine (R08236, EC 2.1.1.67). Catalysed by thiopurine S-methyltransferase: tpmt (111671816).
- 6-Methylmercaptopurine => 6-Methylthiopurine 5'-monophosphate ribonucleotide. 6-Methylmercaptopurine + 5-Phospho-alpha-D-ribose 1-diphosphate <=> 6-Methylthiopurine 5'-monophosphate ribonucleotide + Diphosphate (R08238, EC 2.4.2.8). Catalysed by hypoxanthine phosphoribosyltransferase: hprt1 (111646493), 111654517, 111667796, 111669149, hprt1l (111671207).
- Mercaptopurine (INN) => 6-Thioinosine-5'-monophosphate. 6-Mercaptopurine + 5-Phospho-alpha-D-ribose 1-diphosphate <=> 6-Thioinosine-5'-monophosphate + Diphosphate (R08237, EC 2.4.2.8). Catalysed by hypoxanthine phosphoribosyltransferase: hprt1, 111654517, 111667796, 111669149, hprt1l.
- 6-Thioinosine-5'-monophosphate => 6-Methylthiopurine 5'-monophosphate ribonucleotide. 6-Thioinosine-5'-monophosphate + S-Adenosyl-L-methionine <=> 6-Methylthiopurine 5'-monophosphate ribonucleotide + S-Adenosyl-L-homocysteine (R08239, EC 2.1.1.67). Catalysed by thiopurine S-methyltransferase: tpmt.
- 6-Thioinosine-5'-monophosphate => 6-Thioxanthine 5'-monophosphate. 6-Thioinosine-5'-monophosphate + NAD+ + H2O <=> 6-Thioxanthine 5'-monophosphate + NADH + H+ (R08240, EC 1.1.1.205). Catalysed by IMP dehydrogenase: impdh1a (111653377), impdh1b (111656472), impdh2 (111666388).
- 6-Thioxanthine 5'-monophosphate => 6-Thioguanosine monophosphate. 6-Thioxanthine 5'-monophosphate + ATP + L-Glutamine + H2O <=> 6-Thioguanosine monophosphate + AMP + Diphosphate + L-Glutamate (R08244, EC 6.3.5.2). Catalysed by GMP synthase (glutamine-hydrolysing): gmps (111654563).
- 6-Thioguanosine monophosphate => 6-Methylthioguanosine monophosphate. 6-Thioguanosine monophosphate + S-Adenosyl-L-methionine <=> 6-Methylthioguanosine monophosphate + S-Adenosyl-L-homocysteine (R08246, EC 2.1.1.67). Catalysed by thiopurine S-methyltransferase: tpmt.
- 6-Mercaptopurine ribonucleoside triphosphate => 6-Thioinosine-5'-monophosphate. 6-Mercaptopurine ribonucleoside triphosphate + H2O <=> 6-Thioinosine-5'-monophosphate + Diphosphate (R08243, EC 3.6.1.66). Catalysed by XTP/dITP diphosphohydrolase: itpa (111668240).
- Tioguanine (INN) => 6-Thioguanosine monophosphate. Thioguanine + 5-Phospho-alpha-D-ribose 1-diphosphate <=> 6-Thioguanosine monophosphate + Diphosphate (R08245, EC 2.4.2.8). Catalysed by hypoxanthine phosphoribosyltransferase: hprt1, 111654517, 111667796, 111669149, hprt1l.
- Isoniazid (JP19/USP/INN) => N-Acetylisoniazid. Acetyl-CoA + Isoniazid <=> CoA + N-Acetylisoniazid (R08248, EC 2.3.1.5). Catalysed by arylamine N-acetyltransferase: 111672246, 111672358.
- Acetylhydrazine => N,N'-Diacetylhydrazine. Acetyl-CoA + Acetylhydrazine <=> CoA + N,N'-Diacetylhydrazine (R08250, EC 2.3.1.5). Catalysed by arylamine N-acetyltransferase: 111672246, 111672358.
- Hydrazine => Acetylhydrazine. Acetyl-CoA + Hydrazine <=> CoA + Acetylhydrazine (R11902, EC 2.3.1.5). Catalysed by arylamine N-acetyltransferase: 111672246, 111672358.
- Hepatotoxins => R-S-Glutathione. Hepatotoxins + Glutathione <=> R-S-Glutathione (R11905, EC 2.5.1.18). Catalysed by glutathione S-transferase: gstt1a (111645713), gstt2 (111649056), mgst3b (111650088), 111656660, 111664256, mgst1.2 (111664257), gsto1 (111670063), mgst3a (111670547), 111670689, 111673312, 111673313.
- SN-38 => SN38 glucuronide. SN-38 + UDP-glucuronate <=> SN38 glucuronide + UDP (R08259, EC 2.4.1.17). Catalysed by glucuronosyltransferase: 111659156, 111662631, 111662686, 111663095, 111666533, 111668760.
- SN38 glucuronide => SN-38. SN38 glucuronide + H2O <=> SN-38 + D-Glucuronate (R08260, EC 3.2.1.31). Catalysed by beta-glucuronidase: gusb (111663853).

Name of this pathway: Drug metabolism - other enzymes - Seriola lalandi dorsalis (Yellowtail amberjack)
KEGG pathway slal00983
Class: Metabolism > Xenobiotics biodegradation and metabolism
